AGORA2 Klebsiella pneumoniae ERR2221116: Glycine, serine, alanine, and threonine metabolism
Organism: Klebsiella pneumoniae ERR2221116
25 reactions and 28 genes.
Reactions are grouped by the subsystem they have in other AGORA2 strains.

- ammonioacetone + H2O + O2 => Hydrogen peroxide + methylglyoxal + Ammonium in the cytoplasm. Aminoacetone:Oxygen Oxidoreductase (Deaminating) (Flavin-Containing) (EC 1.4.3.21, 1.4.3.4, 1.4.3.6), encoded by ERR2221116.contigs.RAST.CDS.1241.
- L-aspartate + ATP => 4-Phospho-L-aspartate + ADP in the cytoplasm. aspartate kinase, irreversible, encoded by ERR2221116.contigs.RAST.CDS.3924 or ERR2221116.contigs.RAST.CDS.399 or ERR2221116.contigs.RAST.CDS.2867.
- L-Aspartate 4-semialdehyde + NADP+ + phosphate <=> 4-Phospho-L-aspartate + H+ + NADPH in the cytoplasm. aspartate-semialdehyde dehydrogenase (EC 1.2.1.11), encoded by ERR2221116.contigs.RAST.CDS.3591 or ERR2221116.contigs.RAST.CDS.1877.
- Choline sulfate + H2O => Choline + H+ + sulfate in the cytoplasm. Choline sulfate sulfohydrolase (EC 3.1.6.6), encoded by ERR2221116.contigs.RAST.CDS.2507.
- Choline + NAD+ => betaine aldehyde + H+ + NADH in the cytoplasm. choline dehydrogenase (EC 1.1.1.-, 1.1.1.1), encoded by ERR2221116.contigs.RAST.CDS.2753.
- betaine aldehyde + H2O + NAD+ => glycine betaine + 2 H+ + NADH in the cytoplasm. betaine-aldehyde dehydrogenase (EC 1.2.1.8), encoded by ERR2221116.contigs.RAST.CDS.2752.
- betaine aldehyde + H2O + NADP+ => glycine betaine + 2 H+ + NADPH in the cytoplasm. betaine-aldehyde dehydrogenase (EC 1.2.1.8), encoded by ERR2221116.contigs.RAST.CDS.2752.
- L-homoserine + NAD+ <=> L-Aspartate 4-semialdehyde + H+ + NADH in the cytoplasm. homoserine dehydrogenase (NADH) (EC 1.1.1.3), encoded by ERR2221116.contigs.RAST.CDS.3924 or ERR2221116.contigs.RAST.CDS.399.
- L-homoserine + NADP+ <=> L-Aspartate 4-semialdehyde + H+ + NADPH in the cytoplasm. homoserine dehydrogenase (NADPH) (EC 1.1.1.3), encoded by ERR2221116.contigs.RAST.CDS.399 or ERR2221116.contigs.RAST.CDS.3924.
- ATP + L-homoserine => ADP + H+ + O-phosphonato-L-homoserine(2-) in the cytoplasm. homoserine kinase (EC 2.7.1.39), encoded by ERR2221116.contigs.RAST.CDS.3925.
- H2O + O-phosphonato-L-homoserine(2-) => phosphate + L-threonine in the cytoplasm. Threonine Synthase (EC 4.2.3.1), encoded by ERR2221116.contigs.RAST.CDS.3926.
- L-threonine => Acetaldehyde + Glycine in the cytoplasm. Threonine aldolase, encoded by ERR2221116.contigs.RAST.CDS.464.
- Glycine + H+ + Lipoylprotein => S-Aminomethyldihydrolipoylprotein + CO2 in the cytoplasm. glycine-cleavage complex (EC 1.4.4.2), encoded by ERR2221116.contigs.RAST.CDS.1582.
- S-Aminomethyldihydrolipoylprotein + 5,6,7,8-Tetrahydrofolate => Dihydrolipolprotein + 5,10-Methylenetetrahydrofolate + Ammonium in the cytoplasm. glycine cleavage complex (EC 2.1.2.10), encoded by ERR2221116.contigs.RAST.CDS.1581 and ERR2221116.contigs.RAST.CDS.1580.
- Dihydrolipolprotein + NAD+ => H+ + Lipoylprotein + NADH in the cytoplasm. glycine-cleavage complex (EC 1.8.1.4), encoded by (ERR2221116.contigs.RAST.CDS.1581 and ERR2221116.contigs.RAST.CDS.1582) or (unknown gene and ERR2221116.contigs.RAST.CDS.1581 and unknown gene).
- Acetyl-CoA + Glycine => L-2-amino-3-oxobutanoic acid + CoA in the cytoplasm. glycine C-acetyltransferase irreversible, encoded by ERR2221116.contigs.RAST.CDS.1059.
- S-Adenosyl-L-methionine + Glycine => S-Adenosyl-L-homocysteine + H+ + Sarcosine in the cytoplasm. Glycine N-Methyltransferase (EC 2.1.1.156, 2.1.1.162, 2.1.1.20), no gene assigned.
- NAD+ + L-threonine => L-2-amino-3-oxobutanoic acid + H+ + NADH in the cytoplasm. L-threonine dehydrogenase (EC 1.1.1.103), encoded by ERR2221116.contigs.RAST.CDS.1058.
- L-threonine => 2-Oxobutanoate + Ammonium in the cytoplasm. L-Threonine Deaminase (EC 4.3.1.19), encoded by ERR2221116.contigs.RAST.CDS.902 or ERR2221116.contigs.RAST.CDS.319.
- 3-Phospho-D-glycerate + NAD+ <=> 3-phosphonatooxypyruvate(3-) + H+ + NADH in the cytoplasm. 3-Phospho-D-glycerateNAD+ 2-oxidoreductase (EC 1.1.1.95), encoded by ERR2221116.contigs.RAST.CDS.2700 or ERR2221116.contigs.RAST.CDS.1573 or ERR2221116.contigs.RAST.CDS.1512.
- 3-phosphonatooxypyruvate(3-) + L-glutamate => 2-Oxoglutarate + O-Phospho-L-serine in the cytoplasm. Phosphoserine Transaminase (EC 2.6.1.52), encoded by ERR2221116.contigs.RAST.CDS.637.
- H2O + O-Phospho-L-serine => phosphate + L-serine in the cytoplasm. Phosphoserine Phosphatase (L-Serine) (EC 3.1.3.3), encoded by ERR2221116.contigs.RAST.CDS.3908 or ERR2221116.contigs.RAST.CDS.3251.
- L-serine + 5,6,7,8-Tetrahydrofolate => Glycine + H2O + 5,10-Methylenetetrahydrofolate in the cytoplasm. glycine hydroxymethyltransferase, encoded by ERR2221116.contigs.RAST.CDS.2467.
- Pyruvate + L-serine <=> L-alanine + 3-hydroxypyruvate in the cytoplasm. serine-pyruvate aminotransferase (EC 2.6.1.51), encoded by ERR2221116.contigs.RAST.CDS.3602 and ERR2221116.contigs.RAST.CDS.3602.
- D-serine => Ammonium + Pyruvate in the cytoplasm. d_Serine deaminase (EC 4.3.1.18), encoded by ERR2221116.contigs.RAST.CDS.600.

Genes: ERR2221116.contigs.RAST.CDS.1241, ERR2221116.contigs.RAST.CDS.3591, ERR2221116.contigs.RAST.CDS.1877, ERR2221116.contigs.RAST.CDS.3924, ERR2221116.contigs.RAST.CDS.399, ERR2221116.contigs.RAST.CDS.2867, ERR2221116.contigs.RAST.CDS.2752, ERR2221116.contigs.RAST.CDS.2753, ERR2221116.contigs.RAST.CDS.2507, ERR2221116.contigs.RAST.CDS.1582, ERR2221116.contigs.RAST.CDS.1581, ERR2221116.contigs.RAST.CDS.1580, ERR2221116.contigs.RAST.CDS.2467, ERR2221116.contigs.RAST.CDS.1059, ERR2221116.contigs.RAST.CDS.3925, ERR2221116.contigs.RAST.CDS.2700, ERR2221116.contigs.RAST.CDS.1573, ERR2221116.contigs.RAST.CDS.1512, ERR2221116.contigs.RAST.CDS.637, ERR2221116.contigs.RAST.CDS.3908, ERR2221116.contigs.RAST.CDS.3251, ERR2221116.contigs.RAST.CDS.600, ERR2221116.contigs.RAST.CDS.3602, ERR2221116.contigs.RAST.CDS.464, ERR2221116.contigs.RAST.CDS.1058, ERR2221116.contigs.RAST.CDS.902, ERR2221116.contigs.RAST.CDS.319, ERR2221116.contigs.RAST.CDS.3926